7,8-dihydroneopterin triphosphate biosynthesis in Listeria kieliensis

Class: Cofactor biosynthesis. Proteins placed by automatic annotation (unreviewed entries).

Sub-pathway: 7,8-dihydroneopterin triphosphate from GTP
Step 1 of 1: GTP cyclohydrolase I (EC 3.5.4.16). Genes: folE (UR08_02410, A0A3D8TTT4)
  GTP + H2O = 7,8-dihydroneopterin 3'-triphosphate + formate + H(+) [RHEA:17473]
